MapMan bin: Lipid metabolism > lipid trafficking > endoplasmic reticulum-plasma membrane lipid transfer > endoplasmic reticulum-plasma membrane tethering protein (SYTa/b/c)
Species: Salvia bowleyana
Database: MapMan bin assignment (PLAZA 5.0)
Identifier: 5.8.1.2
Parent bin: Lipid metabolism > lipid trafficking > endoplasmic reticulum-plasma membrane lipid transfer

Genes assigned to this bin (5):
SalBow4G2229, SalBow5G4380, SalBow7G3143, SalBow1G6714, SalBow5G3914
